A KEGG organism pathway
Organism: Streptomyces reticuli (Prokaryotes > Bacteria > Actinomycetota > Streptomyces)
Genes are placed on KEGG's reference pathway by orthology. The organism may not use every step.

[Reactions]
- Pretetramid => 6-Methylpretetramide. S-Adenosyl-L-methionine + Pretetramid <=> S-Adenosyl-L-homocysteine + 6-Methylpretetramide (R09189, EC 2.1.1.-). Catalysed by C-methyltransferase: tcmN_1 (TUE45_01299), tcmN_2 (TUE45_02733).
- Deoxynogalonate => Nogalonate. Deoxynogalonate + Oxygen <=> Nogalonate + H2O (R09327, EC 1.13.12.22). Catalysed by deoxynogalonate / 12-deoxyaklanonic acid monooxygenase: TUE45_01321.
- 12-Deoxyaklanonic acid => Aklanonate. 12-Deoxyaklanonic acid + Oxygen <=> Aklanonate + H2O (R06679, EC 1.13.12.-). Catalysed by deoxynogalonate / 12-deoxyaklanonic acid monooxygenase: TUE45_01321.
- (S)-Hemiketal => (S)-DNPA. (S)-Hemiketal <=> (S)-DNPA + H2O (R09308, EC 4.2.1.-). Catalysed by actinorhodin biosynthesis protein ActVIA: TUE45_01579.
- FMN => Reduced FMN. Reduced FMN + NAD+ <=> FMN + NADH + H+ (R05705, EC 1.5.1.-). Catalysed by flavin reductase ActVB: snaC (TUE45_01562).
- 7,9,12-Octaketide intermediate 3 => Octaketide bicyclic intermediate. 7,9,12-Octaketide intermediate 3 <=> Octaketide bicyclic intermediate + H2O (R09305, EC 4.-.-.-). Catalysed by cyclase: ccrA (TUE45_01293), cphA (TUE45_01564).

[Other genes on the map]
- rbmH_1 (TUE45_00621): Flavin reductase (NADPH) [K21297; EC 1.5.1.36]
- rbmH_2 (TUE45_06418): Flavin reductase (NADPH) [K21297; EC 1.5.1.36]

This pathway is Biosynthesis of type II polyketide products - Streptomyces reticuli.
KEGG pathway srw01057
Class: Metabolism > Metabolism of terpenoids and polyketides
